Lacto-N-neotetraose biosynthesis in Sutterella wadsworthensis 2_1_59BFAA

Class: Glycan metabolism. Proteins placed by automatic annotation (unreviewed entries).

Other members. Genes: HMPREF9465_01767 (K1JGL4), HMPREF9465_00921 (K1JXV6)
